2-deoxy-D-ribose 1-phosphate degradation in Velocimicrobium porci

Class: Carbohydrate degradation. Proteins placed by automatic annotation (unreviewed entries).

Sub-pathway: D-glyceraldehyde 3-phosphate and acetaldehyde from 2-deoxy-alpha-D-ribose 1-phosphate
Step 2 of 2: deoxyribose-phosphate aldolase (EC 4.1.2.4). Genes: deoC (FYJ58_09100, A0A6L5XYV1)
  2-deoxy-D-ribose 5-phosphate = D-glyceraldehyde 3-phosphate + acetaldehyde [RHEA:12821]
